Target: Ucn
Organism: Mus musculus (translated from human by orthology)
Evidence: text mining, prediction, high-throughput screens or automatic expansion of pathway diagrams; not curated as such by hand
Identifier: P81615
Protein name: Urocortin

Text-mined or predicted regulation:
- Cebpg (CCAAT/enhancer-binding protein gamma) induces transcription of Ucn [ExTRI; PMID 10630405]
- Elf1 (ETS-related transcription factor Elf-1) induces transcription of Ucn [ExTRI; PMID 15677713]
- Esr1 (Estrogen receptor) induces transcription of Ucn [ExTRI; PMID 16672665]
- Esr2 (Estrogen receptor beta) induces transcription of Ucn [ExTRI; PMID 16672665]
- Gtf2i (General transcription factor II-I) induces transcription of Ucn [ExTRI; PMID 15677713]
- Rela (Transcription factor p65) induces transcription of Ucn [ExTRI; PMID 10630405]